UDP-N-acetyl-alpha-D-glucosamine biosynthesis in Tribolium castaneum

Class: Nucleotide-sugar biosynthesis. Proteins placed by automatic annotation (unreviewed entries).

Sub-pathway: N-acetyl-alpha-D-glucosamine 1-phosphate from alpha-D-glucosamine 6-phosphate (route I)
Step 1 of 2: glucosamine-phosphate N-acetyltransferase (EC 2.3.1.4). Genes: AUGUSTUS-3.0.2_09619 (TcasGA2_TC009619, D6WTB0)
  D-glucosamine 6-phosphate + acetyl-CoA = N-acetyl-D-glucosamine 6-phosphate + CoA + H(+) [RHEA:10292]
Step 2 of 2: phosphoacetylglucosamine mutase (EC 5.4.2.3). Genes: AUGUSTUS-3.0.2_11920 (TcasGA2_TC011920, D6X3A7)
  N-acetyl-alpha-D-glucosamine 1-phosphate = N-acetyl-D-glucosamine 6-phosphate [RHEA:23804]

Sub-pathway: alpha-D-glucosamine 6-phosphate from D-fructose 6-phosphate
Step 1 of 1: glutamine--fructose-6-phosphate transaminase (isomerizing) (EC 2.6.1.16). Genes: AUGUSTUS-3.0.2_02585 (TcasGA2_TC002585, D6WFJ8)
  D-fructose 6-phosphate + L-glutamine = D-glucosamine 6-phosphate + L-glutamate [RHEA:13237]
